L-valine degradation in Phasianus colchicus

Class: Amino-acid degradation. Proteins placed by automatic annotation (unreviewed entries).

Member: 3-hydroxyisobutyrate dehydrogenase (EC 1.1.1.31). Genes: ENSPCLG00000002598.1 (A0A669P653)
  3-hydroxy-2-methylpropanoate + NAD(+) = 2-methyl-3-oxopropanoate + NADH + H(+) [RHEA:17681]
Member: 3-hydroxyisobutyryl-CoA hydrolase (EC 3.1.2.4). Genes: ENSPCLG00000018102.1 (A0A669QIV9)
  3-hydroxy-2-methylpropanoyl-CoA + H2O = 3-hydroxy-2-methylpropanoate + CoA + H(+) [RHEA:20888]
